# Vesicle trafficking > post-Golgi trafficking > coat protein recruiting > ARF-GTPase activation > class II ARF-GAP protein

Organism: Gossypium hirsutum
Source: MapMan bin assignment (PLAZA 5.0)

Genes assigned to this bin (22):
- Gohir.A01G220500
- Gohir.A03G000600
- Gohir.A04G026300
- Gohir.A04G081500
- Gohir.A05G164601
- Gohir.A09G157700
- Gohir.A09G199000
- Gohir.A10G020100
- Gohir.A11G030600
- Gohir.A12G208100
- Gohir.A13G143700
- Gohir.D01G209500
- Gohir.D03G171600
- Gohir.D04G120100
- Gohir.D05G167600
- Gohir.D05G361700
- Gohir.D09G153000
- Gohir.D09G193300
- Gohir.D10G020900
- Gohir.D11G029300
- Gohir.D12G210700
- Gohir.D13G148500

Identifier: 22.3.2.3.2
Parent bin: Vesicle trafficking > post-Golgi trafficking > coat protein recruiting > ARF-GTPase activation
